EMBL GEMs Bacillus alcalophilus ATCC 27647 CGMCC 1 3604 AV1934: Murein Biosynthesis
Organism: Bacillus alcalophilus ATCC 27647 CGMCC 1 3604 AV1934
8 reactions and 5 genes.
The model file names no subsystems; reactions are grouped by the subsystem or pathway that their identifiers have in BiGG, VMH, KEGG or MetaCyc, so a group may be only a fragment of its pathway.

reaction | equation | compartment | EC | gene rule | PMID
Murein D,D-carboxypeptidase (murein5p3p) (periplasm) | H2O + Two linked disacharide pentapeptide and tripeptide murein units (uncrosslinked, middle of chain) => D-Alanine + Two linked disacharide tetrapeptide and tripeptide murein units (uncrosslinked, middle of chain) | periplasm | 3.4.16.4 | WP_003322321.1 or WP_052044407.1 | -
Murein polymerizing transglycosylase | 2 Undecaprenyl-diphospho-N-acetylmuramoyl-(N-acetylglucosamine)-L-ala-D-glu-meso-2,6-diaminopimeloyl-D-ala-D-ala [cytosol] => 2 H+ [cytosol] + 2 Undecaprenyl diphosphate [cytosol] + Two linked disacharide pentapeptide murein units (uncrosslinked, middle of chain) [periplasm] | several | - | WP_003321918.1 or WP_003323232.1 | -
Murein crosslinking transpeptidase 1A:(A2pm->D-ala) (periplasm) | Two linked disacharide pentapeptide murein units (uncrosslinked, middle of chain) => D-Alanine + Two disacharide linked murein units, pentapeptide crosslinked tetrapeptide (A2pm->D-ala) (middle of chain) | periplasm | - | WP_081939246.1 | -
Murein D,D-carboxypeptidase (murein5px4p) (periplasm) | H2O + Two disacharide linked murein units, pentapeptide crosslinked tetrapeptide (A2pm->D-ala) (middle of chain) => D-Alanine + Two disacharide linked murein units, tetrapeptide corsslinked tetrapeptide (A2pm->D-ala) (middle of chain) | periplasm | 3.4.16.4 | WP_003322321.1 or WP_052044407.1 | -
Murein crosslinking transpeptidase 1B:(A2pm->A2pm) (periplasm) | Two linked disacharide pentapeptide murein units (uncrosslinked, middle of chain) => D-Alanyl-D-alanine + Two disacharide linked murein units, pentapeptide corsslinked tripeptide (A2pm->A2pm) (middle of chain) | periplasm | - | WP_081939246.1 | -
Murein L,D-carboxypeptidase (murein5px3p) (periplasm) | H2O + Two disacharide linked murein units, pentapeptide corsslinked tripeptide (A2pm->A2pm) (middle of chain) => D-Alanyl-D-alanine + Two disacharide linked murein units, tripeptide crosslinked tripeptide (A2pm->A2pm) (middle of chain) | periplasm | 3.4.17.13 | - | -
Murein D,D-carboxypeptidase (murein5p5p) (periplasm) | H2O + Two linked disacharide pentapeptide murein units (uncrosslinked, middle of chain) => D-Alanine + Two linked disacharide pentapeptide and tetrapeptide murein units (uncrosslinked, middle of chain) | periplasm | 3.4.16.4 | WP_003322321.1 or WP_052044407.1 | -
Murein D,D-carboxypeptidase (murein5p4p) (periplasm) | H2O + Two linked disacharide pentapeptide and tetrapeptide murein units (uncrosslinked, middle of chain) => D-Alanine + Two linked disacharide tetrapeptide murein units (uncrosslinked, middle of chain) | periplasm | 3.4.16.4 | WP_003322321.1 or WP_052044407.1 | -